One subsystem of Gut microbiome atlas model msp_0816c, a genome-scale metabolic model of unclassified Lachnospiraceae (metagenomic species pangenome msp_0816c): 13 reactions.
The model file names no subsystems; reactions are grouped by the subsystem or pathway that their identifiers have in BiGG, VMH, KEGG or MetaCyc, so a group may be only a fragment of its pathway.

1. L-Arogenate hydro-lyase (decarboxylating), EC 4.2.1.51, 4.2.1.91
   H+ + Pretyrosine → H2O + CO2 + L-Phenylalanine  (cytosol)

2. Phosphoenolpyruvate:D-erythrose-4-phosphate, EC 2.5.1.54, 4.1.2.15
   H2O + Phosphoenolpyruvate + D-Erythrose4-phosphate → Phosphate + H+ + DAHP  (cytosol)

3. 2-Dehydro-3-deoxy-D-arabino-heptonate 7-phosphate phosphate-lyase, EC 4.2.3.4, 4.6.1.3
   DAHP → Phosphate + H+ + 5-Dehydroquinate  (cytosol)

4. 3-Dehydroquinate hydro-lyase, EC 4.2.1.10
   5-Dehydroquinate → H2O + 3-Dehydroshikimate  (cytosol)

5. Shikimate:NADP+ 5-oxidoreductase, EC 1.1.1.25, 1.1.1.282
   NADP + Shikimate ⇌ NADPH + H+ + 3-Dehydroshikimate  (cytosol)

6. ATP:shikimate 3-phosphotransferase, EC 2.7.1.71
   ATP + Shikimate → ADP + 3-phosphoshikimate  (cytosol)

7. Phosphoenolpyruvate:3-phosphoshikimate, EC 2.5.1.19
   Phosphoenolpyruvate + 3-phosphoshikimate ⇌ Phosphate + H+ + 5-O--1-Carboxyvinyl-3-phosphoshikimate  (cytosol)

8. 5-O-(1-Carboxyvinyl)-3-phosphoshikimate phosphate-lyase, EC 4.2.3.5
   5-O--1-Carboxyvinyl-3-phosphoshikimate → Phosphate + H+ + Chorismate  (cytosol)

9. Chorismate pyruvate-lyase (amino-accepting), EC 4.1.3.27
   NH3 + Chorismate → H2O + Pyruvate + H+ + Anthranilate  (cytosol)

10. Chorismate pyruvate-lyase (amino-accepting), EC 4.1.3.27
   L-Glutamine + Chorismate → Pyruvate + L-Glutamate + H+ + Anthranilate  (cytosol)

11. Chorismate pyruvatemutase, EC 5.4.99.5
   Chorismate → Prephenate  (cytosol)

12. Prephenate hydro-lyase (decarboxylating), EC 4.2.1.51, 4.2.1.91
   H+ + Prephenate → H2O + CO2 + Phenylpyruvate  (cytosol)

13. Prephenate:NAD+ oxidoreductase(decarboxylating), EC 1.3.1.12, 1.3.1.43, 1.3.1.52
   NAD + Prephenate → NADH + CO2 + p-hydroxyphenylpyruvate  (cytosol)

Subsystem: Phenylalanine, tyrosine and tryptophan biosynthesis